A KEGG organism pathway
Organism: Bacillus sp. Y1 (Prokaryotes > Bacteria > Bacilli > Bacillus)
Derived from the reference map by orthology, which does not show that the pathway is active here.

Reaction sequence 1 (genes listed for only part of it)
1. D-Glucose 1-phosphate => UDP-glucose. UTP + D-Glucose 1-phosphate <=> Diphosphate + UDP-glucose (R00289, EC 2.7.7.9). Catalysed by UTP--glucose-1-phosphate uridylyltransferase: galU (DOE78_20525), galU (DOE78_23290), galU (DOE78_24180).
2. UDP-glucose => Amylose. Reaction R00292. No gene is listed for this step.
3. From the substrate of step 1: D-Glucose 1-phosphate => ADP-glucose. ATP + D-Glucose 1-phosphate <=> Diphosphate + ADP-glucose (R00948, EC 2.7.7.27). Catalysed by glucose-1-phosphate adenylyltransferase: glgC (DOE78_11380), DOE78_19630, DOE78_19635.
4. ADP-glucose => Amylose. ADP-glucose + Amylose <=> ADP + Amylose (R02421, EC 2.4.1.21). Catalysed by starch synthase: DOE78_19625.
5. Amylose <=> Starch (R02110, EC 2.4.1.18). Catalysed by 1,4-alpha-glucan branching enzyme: DOE78_19640.

Reaction sequence 2
1. Starch => D-Glucose 1-phosphate. Starch + Orthophosphate <=> Amylose + D-Glucose 1-phosphate (R02111, EC 2.4.1.1). Catalysed by glycogen phosphorylase: DOE78_19620; pullulanase: pulA (DOE78_19315), pulA (DOE78_23410).
2. D-Glucose 1-phosphate <=> D-Glucose 6-phosphate (R08639, EC 5.4.2.2). Catalysed by phosphoglucomutase: DOE78_05540, DOE78_23105.

Further reactions
  D-Glucose => D-Glucose 6-phosphate. ATP + D-Glucose <=> ADP + D-Glucose 6-phosphate (R00299, EC 2.7.1.2). Catalysed by glucokinase: DOE78_17125.
  beta-D-Glucose 1-phosphate <=> D-Glucose 6-phosphate (R11310, EC 5.4.2.6). Catalysed by beta-phosphoglucomutase: pgmB (DOE78_01755), pgmB (DOE78_20205).
  D-Glucose 6-phosphate <=> D-Fructose 6-phosphate (R00771, EC 5.3.1.9). Catalysed by glucose-6-phosphate isomerase: DOE78_20745.
  alpha,alpha'-Trehalose 6-phosphate => D-Glucose + D-Glucose 6-phosphate. H2O + alpha,alpha'-Trehalose 6-phosphate <=> D-Glucose + D-Glucose 6-phosphate (R00837, EC 3.2.1.93). Catalysed by trehalose-6-phosphate hydrolase: treC (DOE78_24400).
  alpha,alpha-Trehalose => alpha,alpha'-Trehalose 6-phosphate. alpha,alpha-Trehalose + Protein N(pi)-phospho-L-histidine <=> alpha,alpha'-Trehalose 6-phosphate + Protein histidine (R02780, EC 2.7.1.201). Catalysed by trehalose PTS system EIIBC or EIIBCA component: DOE78_24405.
  Cellobiose => D-Glucose. Cellobiose + H2O <=> 2 D-Glucose (R00306, EC 3.2.1.21). Catalysed by beta-glucosidase: DOE78_12305, DOE78_20185, DOE78_20225; beta-glucosidase: DOE78_11895.
  Cellobiose => 6-Phospho-beta-D-glucosyl-(1,4)-D-glucose. Protein N(pi)-phospho-L-histidine + Cellobiose <=> Protein histidine + 6-Phospho-beta-D-glucosyl-(1,4)-D-glucose (R11172, EC 2.7.1.205). Catalysed by cellobiose PTS system EIIA component: DOE78_05980, DOE78_10945, DOE78_24320; cellobiose PTS system EIIB component: DOE78_05965, DOE78_05970, DOE78_09985, DOE78_10930, DOE78_24330; cellobiose PTS system EIIC component: celB (DOE78_05975), celB (DOE78_10935), DOE78_20645, celB (DOE78_23415), celB (DOE78_24325).
  6-Phospho-beta-D-glucosyl-(1,4)-D-glucose => D-Glucose 6-phosphate + D-Glucose. 6-Phospho-beta-D-glucosyl-(1,4)-D-glucose + H2O <=> D-Glucose + D-Glucose 6-phosphate (R00839, EC 3.2.1.86). Catalysed by 6-phospho-beta-glucosidase: DOE78_10950, DOE78_20640, DOE78_21535; 6-phospho-beta-glucosidase: DOE78_05985, DOE78_09450, DOE78_10300, DOE78_14050, DOE78_21455, DOE78_21465, DOE78_22300, DOE78_22310.
  Cellulose => Cellodextrin. Cellulose + H2O <=> Cellulose + Cellodextrin (R11307, EC 3.2.1.4). Catalysed by endoglucanase: DOE78_21445.
  Cellodextrin => Cellobiose + D-Glucose. Cellodextrin + (n-2) H2O <=> (n-2) D-Glucose + Cellobiose (R02887, EC 3.2.1.21). Catalysed by beta-glucosidase: DOE78_12305, DOE78_20185, DOE78_20225; beta-glucosidase: DOE78_11895.
  Cellodextrin <=> Cellobiose (R11308, EC 3.2.1.4). Catalysed by endoglucanase: DOE78_21445.
  Starch <=> Dextrin + Maltose (R02112, EC 3.2.1.133). Catalysed by cyclomaltodextrinase / maltogenic alpha-amylase / neopullulanase: DOE78_06260.
  Maltose => D-Glucose. Maltose + H2O <=> 2 D-Glucose (R00028, EC 3.2.1.20). Catalysed by alpha-glucosidase: DOE78_02770, DOE78_13610, DOE78_23425, DOE78_24115.
  Maltose => D-Glucose + beta-D-Glucose 1-phosphate. Maltose + Orthophosphate <=> D-Glucose + beta-D-Glucose 1-phosphate (R01555, EC 2.4.1.8). Catalysed by maltose phosphorylase: DOE78_01760.
  Dextrin => D-Glucose. Dextrin + H2O <=> D-Glucose + Dextrin (R01791, EC 3.2.1.10). Catalysed by oligo-1,6-glucosidase: DOE78_24155.
  Cyclomaltodextrin => Maltodextrin. Cyclomaltodextrin + H2O <=> Maltodextrin (R03122, EC 3.2.1.54). Catalysed by cyclomaltodextrinase / maltogenic alpha-amylase / neopullulanase: DOE78_06260.
  Maltodextrin => Maltose. Maltodextrin + H2O <=> Maltose (R11262, EC 3.2.1.133). Catalysed by cyclomaltodextrinase / maltogenic alpha-amylase / neopullulanase: DOE78_06260.
  Sucrose => D-Glucose + D-Fructose. Sucrose + H2O <=> D-Fructose + D-Glucose (R00801, EC 3.2.1.10, 3.2.1.20, 3.2.1.26). Catalysed by oligo-1,6-glucosidase: DOE78_24155; alpha-glucosidase: DOE78_02770, DOE78_13610, DOE78_23425, DOE78_24115; beta-fructofuranosidase: DOE78_10320, DOE78_11965, DOE78_13710, DOE78_22630, DOE78_22635.
  D-Fructose => D-Fructose 6-phosphate. ATP + D-Fructose <=> ADP + D-Fructose 6-phosphate (R00760, EC 2.7.1.4). Catalysed by fructokinase: DOE78_10325, DOE78_20230, DOE78_21755, DOE78_23405.
  Sucrose => Sucrose 6-phosphate. Sucrose + Protein N(pi)-phospho-L-histidine <=> Sucrose 6-phosphate + Protein histidine (R00811, EC 2.7.1.211). Catalysed by sucrose PTS system EIIBCA or EIIBC component: DOE78_02420, DOE78_10315.
  Sucrose 6-phosphate => D-Fructose + D-Glucose 6-phosphate. Sucrose 6-phosphate + H2O <=> D-Fructose + D-Glucose 6-phosphate (R03921, EC 3.2.1.26). Catalysed by beta-fructofuranosidase: DOE78_10320, DOE78_11965, DOE78_13710, DOE78_22630, DOE78_22635.
  Dextran <=> Isomaltose (R11309, EC 3.2.1.11). Catalysed by dextranase: DOE78_13600.
  Isomaltose => D-Glucose. Isomaltose + H2O <=> alpha-D-Glucose + D-Glucose (R01718, EC 3.2.1.10). Catalysed by oligo-1,6-glucosidase: DOE78_24155.
  Sucrose => Levan + D-Glucose. D-Glucose + Levan <=> Sucrose + Levan (R05140, EC 2.4.1.10). Catalysed by levansucrase: DOE78_02405, DOE78_02410, DOE78_02415.
  Levan <=> Levanbiose (R11311, EC 3.2.1.65). Catalysed by levanase: DOE78_21750.
  beta-D-Glucoside => D-Glucose. beta-D-Glucoside + H2O <=> D-Glucose + ROH (R03527, EC 3.2.1.21). Catalysed by beta-glucosidase: DOE78_12305, DOE78_20185, DOE78_20225; beta-glucosidase: DOE78_11895.

Name of this pathway: Starch and sucrose metabolism - Bacillus sp. Y1
KEGG pathway bacq00500
Class: Metabolism > Carbohydrate metabolism

Modules complete in this genome
  Glycogen biosynthesis, glucose-1P => glycogen/starch (M00854)
